Glutamate metabolism in Rhizobium rubi NBRC 13261
Subsystem of EMBL GEMs Rhizobium rubi NBRC 13261, a genome-scale metabolic model of Rhizobium rubi NBRC 13261. It holds 4 reactions and 7 genes.
The model file names no subsystems; reactions are grouped by the subsystem or pathway that their identifiers have in BiGG, VMH, KEGG or MetaCyc, so a group may be only a fragment of its pathway.

- ATP + L-Glutamate + Ammonium => ADP + L-Glutamine + H+ + Phosphate in the cytosol. Glutamine synthetase (EC 6.3.1.2), encoded by WP_045228543.1 or WP_045229042.1 or WP_045230096.1.
- L-Glutamine + H2O => L-Glutamate + Ammonium in the cytosol. Glutaminase (EC 6.3.5.5), encoded by WP_045230563.1.
- L-Glutamate + H2O + Nicotinamide adenine dinucleotide => 2-Oxoglutarate + H+ + Nicotinamide adenine dinucleotide - reduced + Ammonium in the cytosol. Glutamate dehydrogenase  NAD (EC 1.4.1.4), encoded by WP_045230893.1.
- 2-Oxoglutarate + L-Glutamine + H+ + Nicotinamide adenine dinucleotide phosphate - reduced => 2 L-Glutamate + Nicotinamide adenine dinucleotide phosphate in the cytosol. Glutamate synthase (NADPH) (EC 1.4.1.13), encoded by WP_045228405.1 and WP_045228407.1.

Genes: WP_045228543.1, WP_045229042.1, WP_045230096.1, WP_045230893.1, WP_045230563.1, WP_045228405.1, WP_045228407.1